One subsystem of Gut microbiome atlas model msp_0682, a genome-scale metabolic model of uncultured Clostridiales bacterium RUG798 (metagenomic species pangenome msp_0682): 6 reactions.
The model file names no subsystems; reactions are grouped by the subsystem or pathway that their identifiers have in BiGG, VMH, KEGG or MetaCyc, so a group may be only a fragment of its pathway.

- NAD + Sorbitol <-> NADH + H+ + D-Fructose in the cytosol. D-Glucitol:NAD+ 2-oxidoreductase (EC 1.1.1.14, 1.1.1.15), no gene assigned.
- L-Fuculose1-phosphate <-> Glycerone-phosphate + L-Lactaldehyde in the cytosol. L-Fuculose-1-phosphate lactaldehyde-lyase (EC 4.1.2.17), no gene assigned.
- D-fructose-1-phosphate -> Glycerone-phosphate + D-Glyceraldehyde in the cytosol. D-Fructose 1-phosphate D-glyceraldehyde-3-phosphate-lyase (EC 4.1.2.13), no gene assigned.
- H+ + D-Mannose + Protein N-pros-phosphohistidine -> D-mannose-6-phosphate + Protein histidine in the cytosol. Protein-N(pai)-phosphohistidine:sugar N(pai)-phosphotransferase (EC 2.7.1.69), no gene assigned.
- D-mannose-6-phosphate <-> D-Mannose1-phosphate in the cytosol. D-Mannose 6-phosphate 1,6-phosphomutase (EC 5.4.2.8), no gene assigned.
- GTP + D-Mannose1-phosphate <-> PPi + GDP-mannose in the cytosol. GTP:alpha-D-mannose-1-phosphate guanylyltransferase (EC 2.7.7.13), no gene assigned.

Subsystem: Fructose and mannose metabolism